Familial Pancreatic Carcinoma
Mus musculus, Rat Genome Database disease ontology annotations

Identifier: DOID:9004083
Parent terms: is a pancreatic cancer; is a carcinoma
Evidence codes: ISO sequence orthology

Genes annotated directly (83):
- Aars2 (alanyl-tRNA synthetase 2, mitochondrial): ISO from ClinVar PMID:28492532
- Acot9 (acyl-CoA thioesterase 9): ISO from ClinVar PMID:25741868
- Als2 (alsin Rho guanine nucleotide exchange factor): ISO from ClinVar PMID:17576681
- Ap5z1 (adaptor-related protein complex 5, zeta 1 subunit): ISO from ClinVar PMID:25741868
- Apoa4 (apolipoprotein A-IV): ISO PMID:16815451
- Atm (ataxia telangiectasia mutated): ISO from ClinVar PMID:25741868
- Bard1 (BRCA1 associated RING domain 1): ISO from ClinVar PMID:25085752
- Brca1 (breast cancer 1, early onset): ISO from ClinVar PMID:21520333
- Brca2 (breast cancer 2, early onset): ISO from ClinVar PMID:11802209
- Brwd3 (bromodomain and WD repeat domain containing 3): ISO from ClinVar PMID:25741868
- Card9 (caspase recruitment domain family, member 9): ISO from ClinVar PMID:25741868
- Cdkn2a (cyclin dependent kinase inhibitor 2A): ISO from ClinVar PMID:15705881
- Cep63 (centrosomal protein 63): ISO from ClinVar PMID:18414213
- Clcn2 (chloride channel, voltage-sensitive 2): ISO from ClinVar PMID:25741868
- Cog2 (component of oligomeric golgi complex 2): ISO from ClinVar PMID:25741868
- Col4a5 (collagen, type IV, alpha 5): ISO from ClinVar PMID:10094548
- Col7a1 (collagen, type VII, alpha 1): ISO from ClinVar PMID:25741868
- Cplane1 (ciliogenesis and planar polarity effector 1): ISO from ClinVar PMID:25741868
- Cryz (crystallin, zeta): ISO from ClinVar PMID:25741868
- Dbt (dihydrolipoamide branched chain transacylase E2): ISO from ClinVar PMID:25741868
- Dctn1 (dynactin 1): ISO from ClinVar PMID:19506225
- Dnajb11 (DnaJ heat shock protein family (Hsp40) member B11): ISO from ClinVar PMID:25741868
- Dnajc13 (DnaJ heat shock protein family (Hsp40) member C13): ISO from ClinVar PMID:25741868
- Dnase1l3 (deoxyribonuclease 1-like 3): ISO from ClinVar PMID:25741868
- Dpyd (dihydropyrimidine dehydrogenase): ISO from ClinVar PMID:10071185
- Exosc9 (exosome component 9): ISO from ClinVar PMID:16199547
- Fancb (Fanconi anemia, complementation group B): ISO from ClinVar PMID:28492532
- Fat1 (FAT atypical cadherin 1): ISO from ClinVar PMID:25741868
- Flt4 (FMS-like tyrosine kinase 4): ISO from ClinVar PMID:25741868
- Frem1 (Fras1 related extracellular matrix protein 1): ISO from ClinVar PMID:25736269
- Gbe1 (1,4-alpha-glucan branching enzyme 1): ISO from ClinVar PMID:17576681
- Gldc (glycine decarboxylase): ISO from ClinVar PMID:25741868
- Hadhb (hydroxyacyl-CoA dehydrogenase trifunctional multienzyme complex subunit beta): ISO from ClinVar PMID:25741868
- Hspg2 (perlecan (heparan sulfate proteoglycan 2)): ISO from ClinVar PMID:28492532
- Ift74 (intraflagellar transport 74): ISO from ClinVar PMID:17576681
- Itsn2 (intersectin 2): ISO from ClinVar PMID:28492532
- Kank1 (KN motif and ankyrin repeat domains 1): ISO from ClinVar PMID:28492532
- Kras (Kras proto-oncogene, GTPase): ISO from ClinVar PMID:15696205
- Lyst (lysosomal trafficking regulator): ISO from ClinVar PMID:24033266
- Map3k7 (mitogen-activated protein kinase kinase kinase 7): ISO from ClinVar PMID:28492532
- Mbd4 (methyl-CpG binding domain protein 4): ISO from ClinVar PMID:25741868
- Megf10 (multiple EGF-like-domains 10): ISO from ClinVar PMID:24033266
- Naa50 (N(alpha)-acetyltransferase 50, NatE catalytic subunit): ISO from ClinVar PMID:25741868
- Nalf1 (NALCN channel auxiliary factor 1): ISO from ClinVar PMID:25741868
- Ndufs4 (NADH:ubiquinone oxidoreductase core subunit S4): ISO from ClinVar PMID:28492532
- Nup205 (nucleoporin 205): ISO from ClinVar PMID:25741868
- Otof (otoferlin): ISO from ClinVar PMID:19250381
- P3h1 (prolyl 3-hydroxylase 1): ISO from ClinVar PMID:25741868
- Palb2 (partner and localizer of BRCA2): ISO from ClinVar PMID:17200668
- Pdgfra (platelet derived growth factor receptor, alpha polypeptide): ISO from ClinVar PMID:20169295
- Pdha1 (pyruvate dehydrogenase E1 alpha 1): ISO from ClinVar PMID:25741868
- Pex1 (peroxisomal biogenesis factor 1): ISO from ClinVar PMID:25741868
- Piga (phosphatidylinositol glycan anchor biosynthesis, class A): ISO from ClinVar PMID:10087994
- Pik3cd (phosphatidylinositol-4,5-bisphosphate 3-kinase catalytic subunit delta): ISO from ClinVar PMID:25741868
- Ppp2r3a (protein phosphatase 2, regulatory subunit B'', alpha): ISO from ClinVar PMID:25741868
- Prkn (parkin RBR E3 ubiquitin protein ligase): ISO from ClinVar PMID:28492532
- Ptgs1 (prostaglandin-endoperoxide synthase 1): ISO from ClinVar PMID:25741868
- Rab3gap2 (RAB3 GTPase activating protein subunit 2): ISO from ClinVar PMID:25741868
- Rars2 (arginyl-tRNA synthetase 2, mitochondrial): ISO from ClinVar PMID:25741868
- Samd11 (sterile alpha motif domain containing 11): ISO from ClinVar PMID:25741868
- Sbds (SBDS ribosome maturation factor): ISO from ClinVar PMID:12496757
- Scn5a (sodium channel, voltage-gated, type V, alpha): ISO from ClinVar PMID:24033266
- Sec63 (SEC63 homolog, protein translocation regulator): ISO from ClinVar PMID:25741868
- Serac1 (serine active site containing 1): ISO from ClinVar PMID:25741868
- Slc39a7 (solute carrier family 39 (zinc transporter), member 7): ISO from ClinVar PMID:25741868
- Smad4 (SMAD family member 4): ISO from ClinVar PMID:10764709
- Smarcal1 (SNF2 related chromatin remodeling ATPase like 1): ISO from ClinVar PMID:25741868
- Snrpe (small nuclear ribonucleoprotein E): ISO from ClinVar PMID:25741868
- Sos1 (SOS Ras/Rac guanine nucleotide exchange factor 1): ISO from ClinVar PMID:10675333
- Sp110 (Sp110 nuclear body protein): ISO from ClinVar PMID:25741868
- Stk11 (serine/threonine kinase 11): ISO from ClinVar PMID:14970844
- Szt2 (SZT2 subunit of KICSTOR complex): ISO from ClinVar PMID:25741868
- Tcof1 (treacle ribosome biogenesis factor 1): ISO from ClinVar PMID:25741868
- Thada (thyroid adenoma associated): ISO from ClinVar PMID:25741868
- Tmem67 (transmembrane protein 67): ISO from ClinVar PMID:18327255
- Tor1aip1 (torsin A interacting protein 1): ISO from ClinVar PMID:25741868
- Trappc9 (trafficking protein particle complex 9): ISO from ClinVar PMID:25741868
- Trp53 (transformation related protein 53): ISO from ClinVar PMID:10411893
- Ttn (titin): ISO from ClinVar PMID:23861362
- Uchl1 (ubiquitin carboxy-terminal hydrolase L1): ISO from ClinVar PMID:25741868
- Vhl (von Hippel-Lindau tumor suppressor): ISO from ClinVar PMID:17024664
- Washc5 (WASH complex subunit 5): ISO from ClinVar PMID:25741868
- Wdr36 (WD repeat domain 36): ISO from ClinVar PMID:25741868

Genes annotated directly: ISO from ClinVar (1025):
Sfmbt1, Anks1, Tmem163, Guf1, Fancd2, Aida, Ints1, Slc44a4, Cul9, Manea, Snap91, Zfp451, Dnai4, Ahctf1, Sema6a, Fbxl5, Kcnt1, Themis, Mms22l, Cchcr1, Fam8a1, Sh2d5, Sqstm1, Cd8a, Strip2,
Anapc4, Retsat, Ccdc50, Dusp23, Heatr5b, Slc9a3, Dnah7b, Plppr1, Zranb3, Zfp354b, Aif1, Gnat3, C1qtnf2, Gpsm1, Arhgap29, Tnk2, Cfap65, Gphr, Fstl5, Phldb2, Rad23b, Cd2ap, Nfasc, Gorab, Exoc3,
Ppp1r3b, Tpr, Mep1a, Usp13, Add1, Prss16, Lrba, Zfp655, Serpini1, Pus10, Stom, H2-M2, Cept1, 4933430I17Rik, Ptpn18, Ubap1, 1700025G04Rik, Wdr1, Mark1, F11r, Sp100, Ccdc171, Dnajc10, Iqgap3, Itpr1,
Spc25, Ttc1, Adam32, Slc22a14, Ormdl1, Fnbp1l, Heg1, Rcan3, Zc3hav1l, Thsd7b, Trrap, Gorasp1, Daglb, Trnp1, Pla2r1, Gpatch4, Ube2h, Xkr5, Trim35, Prpf4, Piwil2, Araf, Itga2, Tmem131l, Ppp1r11,
Trim24, Agmo, Tfeb, Zfp57, Slc30a8, Golga2, Shb, Cyp2u1, Ubxn2b, Fbxo38, Eepd1, Golm1, Gpr85, Ccdc25, Kcnk16, Frk, Cd164, Coro2a, Meikin, Eif2a, Mtfr1, Stk10, Arhgef10l, Gk, Pdlim7,
Sdccag8, Sharpin, Plpp3, Sh3tc1, Lrrfip1, Fcrl5, Kdm3a, Mmaa, Pla2g12a, Cyrib, Cnih4, Pcdh1, Rere, Kctd9, Prkci, Dok3, Kazn, Adcy3, Afg1l, Kat2b, Fam120a, Atp1a1, Slc33a1, Ubxn11, St18,
Srrm3, Per2, Ptpru, Tmem214, Trim67, Arhgef16, Atp6v0b, Prdm6, Fsd1l, Zc3h12a, Snx2, Iqub, Fam53a, Lsg1, Gabrb2, Zfp445, Ehmt2, Farp2, Lrch2, Dab2ip, Rbm33, Daam2, Thumpd3, Rragd, Sec22a,
Pole4, Arhgef33, Tmem63b, Zan, Colec11, Cttnbp2, Adh5, D130043K22Rik, Arl4a, Fpgs, Cnot4, Stag3, Ptprn, Entpd2, Slc66a3, Fbn2, Esyt3, Fam20c, Esr1, Tbr1, Il1rap, Egfl7, Fcna, Foxj3, Xpc,
Slc25a48, Tmem248, Dner, Lrpprc, Prdm1, Lgals8, Dnah14, Hspa4, Hdac4, Tekt2, Tbc1d19, Sdc2, Manf, Sike1, Cped1, Epha10, Sgk1, Cnbp, Rims2, Topors, Mdfic, Emcn, Etv5, Map7d1, Wnk3,
Pigv, Vps8, Maged2, Tut4, Ppp2r2b, Syne1, Mtmr11, Agr3, Nrk, Rarres2, Rapgef6, Prdm2, Prkx, Anxa13, Plk3, Smarcc1, Fbxw11, Atp8b2, Ubxn10, Slc35f5, Rngtt, Slc12a8, Zbtb47, Msl3, Ranbp17,
Cnot6l, Tiparp, Zmynd19, Ralgps1, Plat, Arid1b, Cdhr3, Firrm, Asap3, Ca1, Glcci1, Epha4, Reps2, Rnf145, Slc2a6, Dcaf8, Plch2, Prrc2c, Reck, Itpr3, Pds5a, Ccdc69, Rps6, Ppip5k2, Fgd5,
N4bp3, Galnt15, Col6a3, Cacna2d3, Gap43, Gem, Eeig1, Fn1, Dmtn, Abhd11, Acap3, Gmcl1, Pno1, Cnot7, Fhip1a, Cops9, Hnrnpab, Cntrl, Aox1, Mgat4a, Hivep1, Plxnd1, Abca1, Fras1, Dph7,
Phykpl, Dedd, Tbc1d32, Tstd2, Nsl1, Spsb1, Atg12, Fndc3b, Iqank1, Dnajc8, Cyb5r1, Mcl1, Ubr5, Casd1, Patj, Fam219a, Nos3, Nlrp3, Aldh1l1, Stk36, Jrk, Gpld1, Vps13d, Magi3, Garnl3,
Parl, Abracl, Surf1, Sh2d2a, Muc4, Foxp4, Atf6b, Birc6, Nfkbiz, Epo, Rbbp5, Ccni, Bloc1s5, Kidins220, Ttc21b, Med14, Rnf130, Efna5, Ythdf3, Col5a2, Ccnl2, Cnksr1, Igf2bp3, Arb2a, Ankrd35,
Agps, Cdc50a, Slc4a3, Gcfc2, Rassf6, Tecpr1, Dbn1, Lrrcc1, Cpsf1, Dusp7, Kif1a, Tns1, Podn, Thg1l, Ppp3r1, Afdn, Rgs3, Bbs7, Sh3d19, Spef2, Camta1, Rpf1, Slc13a4, Zfp647, Kif3a,
Rgl1, Slc5a9, Arl6ip6, Col19a1, Bltp1, Map3k20, Synpo, Plpbp, Fndc1, Atp2c1, Dclk2, Psd2, Mzt2, Mysm1, Sh3bp2, Lpcat1, Utrn, Robo2, Txnrd3, Snx8, Nxf3, Snx12, Lamc3, Slc26a5, Csf1,
Pdk1, Zfp12, Fbxl4, Rpl11, Smg5, Dmrt1, Ttc23l, Smad1, Maob, Batf3, Iars2, Anxa6, Clasp2, Adgra3, Susd1, Golga4, Abcd3, Kcp, Pcnx2, Mtrex, Uqcrq, Usp48, Brd10, Itgb8, Zfp853,
Ache, Mast4, Kcmf1, Bbs5, Spats1, Neurl1b, Nvl, Faah, Mlph, Canx, Ccdc28b, Nek6, H2-Aa, Mtr, Slit3, Cul1, Igf2r, Thbs4, Golgb1, Awat1, Calcr, Cdh6, Zfp638, Nucleolin, Agfg1,
Fkbp9, Mlf1, Pakap, Per3, Ubxn2a, Unc80, Ubap2l, Megf6, Abhd1, Srgap3, Dab1, Atxn1, Idua, Lrig1, Scp2, Pacc1, Sel1l3, Plekhm2, Setd2, Phyhip, Gm13754, Nup153, Gsdmc2, Slc36a1, Paxip1,
Cnppd1, Hsf1, Bcl11a, Cgn, Map4k3, Mad1l1, Rgl2, Usp20, Dapp1, Stxbp5, Clic3, Gbp5, Plekhf2, Drosha, Pon1, Hus1, Golga1, Satb2, Chd7, Ppp1r35, Mcc, Btnl1, Gdap2, Cdyl, Txndc9,
Dcp1a, Mrm2, Zfyve9, Enpp1, Zfp687, Kmt2e, Cd109, Lmln, Yeats2, Slc12a9, Nmi, Vav3, Pabir2, Wdr3, Arl8b, Septin14, Tjp2, Sidt1, Snx9, Bdh2, Cul4b, Naprt, Plcl2, Galnt7, Inpp4a,
Cct6a, Crhr2, Lpin1, Ddr1, Npc1l1, Ankrd44, Kif5c, Dpysl2, Il15, Gnb1, Cirsr, Tatdn1, Jarid2, P3h2, Mreg, Zcwpw1, Cnn3, Epb41, Fam13b, Psd4, Gtf3c3, Tmem209, Exosc10, Cenpp, Ptk2,
Ecpas, Skic3, Gpr107, Klhdc9, Rnf25, Ptprd, Xdh, Samtor, Tbc1d22b, 4930578I06Rik, Dmd, Ice1, Agap1, Hcls1, Lpp, Abca13, Nostrin, Smarcd3, Sorcs2, Gabpb2, Ppp1r2, Asmt, Zfp623, Cngb3, Sprtn,
Vps13a, Dtnb, Akna, Col22a1, Smpd2, Itprid1, Il1r1, Sult1e1, Adcy1, H2-DMa, Apc, Ifrd1, Pnkd, Sacm1l, Dgkb, Helq, Gmppb, Nckap1, Mcm3, Cemip2, Akp3, Nbeal1, Stx17, Dhrs9, Pabpc4,
Tmem41a, Adgrf1, 2810039B14Rik, Asap1, Capn10, Get4, Slc25a25, Ak9, Ccdc191, Stag1, T, Cpne5, Cc2d1b, Ttc34, Atg9a, Klf10, Ythdc2, Adgrv1, Sdc3, Kcnh8, Lin54, Lvrn, Sort1, Myom3, Gramd2b,
Pop1, Fndc5, Rnf123, Taf6, 3110009E18Rik, Acp1, Lclat1, Ints8, Ago4, Pkd2, Nphp1, Kcnip1, Camkmt, Dnmt3a, Itga9, Scaf8, Zscan12, Acoxl, Cep170, Dync2i1, Mogs, Usp11, Epb41l4a, Rmp64, Tnks,
Eif4g3, Rps14, Abcc5, Xrn1, Ryr2, Gtf2ird1, Aopep, Sh3bp4, Sptan1, Ndc1, Tasor, Poc5, Micall2, Gsn, Metap1, Col4a4, Mmrn1, Mical1, Dmrt2, Nus1, Gsdmd, Iba57, Rreb1, Orm2, Eps15,
Mettl8, Stxbp3, Sipa1l2, Slc26a9, Cap2, Psmd1, Slc29a1, Gnpda1, Nr6a1, Skil, Ncaph, Kpna1, Scrib, Clstn2, Tnik, Mctp1, Cdkl5, Gigyf1, Ddi2, Spats2l, Crh, Catspere2, Spag1, Pkd1l1, Nr1d2,
Fam131a, Jph1, Ttc14, Zbtb49, Ipp, Acap2, Exoc4, Hnrnpa3, Sack1h, Crocc, Aak1, Pilra, Zfp661, Kcnt2, Phf20l1, Elmo1, Itgav, Srpk1, Kcne4, Senp7, Vps41, Dcun1d4, Lrrc14b, Lats1, Prrc2a,
Tia1, Il17rd, Mtss1, Lama2, Abcc10, Chtop, Srrt, Tpra1, Usp24, Hecw1, Ugdh, Ddhd2, Tpmt, Gpt, Pcsk9, Klhdc8b, Pdlim5, Fam117b, Ntng2, Lman2, Wwc2, Tdo2, Ankmy1, Wdtc1, Tnfrsf8,
Pard3b, Trim38, Meltf, Galnt17, U2surp, Nck2, Cops8, Vangl2, Kif17, Ncapg2, Dmxl1, Tgfbr1, Nuggc, Lrp1b, Reg4, Ppp1r12b, Tacc3, Slco5a1, Oxr1, Rpia, Slc25a36, Sorbs2, Map3k21, Ubxn4, Nup155,
Flnb, Gls, Dync1i2, Bok, Clic4, Stard3nl, Fbxo42, Qtman, Mrps2, Ect2, Csmd2, Dhx16, Npr3, Nsd2, Edem1, Sox13, Ttc22, Cers2, Nt5c3, Dysf, Lrguk, Npr2, Fstl4, Kirrel1, Dhx36,
Smarcad1, Tmem141, Setdb1, Fam185a, Ubac1, Ppp1r21, Dnah6, Cnot6, Rpl10a, Mrpl24, Cltb, Npl, Kif21b, Gm21411, Mdm4, Asph, Lyplal1, Irak1, Bod1l, Kif13b, Tlk1, Pusl1, Allc, Atp2b4, Phf24,
Pou2f1, Mettl6, Tfdp2, Tlr9, Tln1, Msh2, Pbrm1, Rubcn, Nid1, Rnf20, Vill, H2-Q1, Gfm2, Pcsk5, Ephb6, Gsap, Phf3, Trp73, Bcl2l11, Gpbp1, Ccdc18, Ephx1, Eif3h, Hip1, Tfcp2l1,
Agpat5, Xirp2, Cwc22, Adgrg7, Cntnap2, Ros1, Abcb8, Qdpr, Ntrk2, Pik3r1, Cpvl, Tnfrsf4, Lztfl1, Abce1, Ass1, Gigyf2, Itih4, Dennd4b, Nsmf, Bag6, Pnpla8, Ndufa1, Nemp2, Slc23a3, Nol6,
Tbl1xr1, Mto1, Camk2a, Rnf207, Kmt2c, Lamc1, Efr3b, Scn9a, Adipor1, Mbnl1, Dtl, Spred2, Gpr155, Dgkg, Lrpap1, Ephb4, Marco, Trip12, Mxd1, Pex2, Trim61, Epha8, Hmcn1, Vwa3b, Dcbld1,
Pex10, Lrrc31, Hat1, Eri1, Ttl, Tbxas1, Col14a1, Snx17, Ubr4, Pinx1, Cops4, Nudcd1, Zfp316, Senp5, Oplah, Ppat, Upk3b, Col12a1, Rfc1, Ppargc1b, Setx, Acot11, Wrn, Cdc42se2, Nup188,
Lypd6b, Mfsd8, Upp1, Pik3r4, Pals2, Rpl32, Rasef, Stx18, Adamts16, Mccc1, Ptges2, Zmiz2, Adamts9, Boc, Gfpt2, Mybph, Hnrnpu, Usp33, Vps50, Nectin3, Dvl3, Uba7, Fyn, Hspbap1, Havcr1,
Twist1, Ttll4, Pold2, Prkcz, Rock2, Miga2, Rarres1, Rps6ka3, Orc3, Lrrc34, Nr3c1, Reln, Mpdz, Mast2, Gm2048, Cfap95, Dnajc21, Adck2, Pja2, Rprd2, Anxa5, Ndufs1, Brox, Col27a1, Adi1,
Morc1, Puf60, Fbxw5, Bicral, Tdrkh, Drc1, Slc49a4, Tbc1d5, Rps18, Prl, Cntn6, Clspn, Mib2, Tprg1l, Clcn6, Fkbp15, Tmem52, Jakmip1, Tfap2d, Clk2, Adgrg2, Triqk, Ube3c, Rif1, Scml4,
Fsip2, Stk32b, Agbl5, Dpp7, Slc22a3, Rhpn1, Nop58, Med27, Enah, Trak1, Plod3, Cep41, Hopx, Galnt2, Obscn, Atp13a3, Me1, Csde1, Ubn2, H2-Eb1, Serpine1, Larp1, Nol9, Hes6, Spry1
